Pyridoxal 5'-phosphate biosynthesis

Organism: Oryza meridionalis
Source: Plant Reactome R-OME-1119594; GO: pyridoxal 5'-phosphate biosynthetic process (GO:0042823)

Inferred computationally, by protein orthology, from the curated rice pathway; names of forms and residue numbers follow that pathway's proteins.

Parent pathway: Cofactor biosyntheses

Steps (the source gives no order):

Step 1: 1-deoxy-D-xylulose-5-phosphate synthase
Reaction: D-glyceraldehyde-3-phosphate + PYR => 1-deoxy-D-xylulose 5-phosphate + CO2
Location: cytosol
Catalysed by: 1-deoxy-D-xylulose-5-phosphate synthase, 1-deoxy-D-xylulose-5-phosphate synthase activity (EC 2.2.1.7)
Where:
  D-glyceraldehyde-3-phosphate = glyceraldehyde 3-phosphate
  PYR = pyruvate
  1-deoxy-D-xylulose-5-phosphate synthase = any of OMERI07G03880, OMERI06G03100

Step 2: pyridoxal 5'-phosphate synthase
Reaction: PDXP + O2 => H2O2 + PXLP
Location: cytosol
Catalysed by: OMERI03G01060, pyridoxamine phosphate oxidase activity (EC 1.4.3.5)
Where:
  PDXP = pyridoxine 5'-phosphate
  PXLP = pyridoxal 5'-phosphate(2-)

Genes (3): OMERI03G01060, OMERI06G03100, OMERI07G03880